Pathway: Cytoskeleton in muscle cells - Culex pipiens pallens (northern house mosquito)
KEGG pathway cpii04820
Organism: Culex pipiens pallens (northern house mosquito) (Eukaryotes > Animals > Insects > Diptera)
Derived from the reference map by orthology, which does not show that the pathway is active here.
Class: Cellular Processes > Cell motility

Genes
- 120419046: protein pygopus-like [K19720]
- 120423662: collagen alpha-1(V) chain-like [K19721]
- 120426463: collagen alpha-1(IX) chain-like [K08131]
- 120415238: LOW QUALITY PROTEIN: cartilage oligomeric matrix protein-like [K04659]
- 120422464: cartilage oligomeric matrix protein-like [K04659]
- 120422475: uncharacterized protein LOC120422475 [K04659]
- 120414374: cartilage oligomeric matrix protein-like isoform X1 [K04659]
- 120423028: fibrillin-1-like [K06825]
- vkg (120415454): collagen alpha-1(IV) chain [K06237]
- Col4a1 (120415486): collagen alpha-1(IV) chain [K06237]
- 120425822: fibulin-1 isoform X1 [K17307]
- 120418690: nidogen [K06826]
- Sdc (120419483): syndecan isoform X1 [K16336]
- wb (120413529): laminin subunit alpha-1 isoform X1 [K05637]
- 120418085: integrin alpha-PS1-like isoform X1 [K06583]
- 120419867: integrin alpha-PS1-like isoform X1 [K06583]
- mys (120427666): integrin beta-PS isoform X1 [K05719]
- rhea (120425745): talin-2 isoform X2 [K06271]
- Vinc (120422319): vinculin [K05700]
- 120421049: actin-5C [K05692]
- Dg (120427035): uncharacterized protein LOC120427035 isoform X1 [K06265]
- Scgalpha (120418703): epsilon-sarcoglycan isoform X1 [K27061]
- Scgbeta (120432178): uncharacterized protein LOC120432178 [K12566]
- 120428374: uncharacterized protein LOC120428374 isoform X1 [K12563]
- Syn1 (120430087): beta-1-syntrophin [K24064]
- Atpalpha (120429815): sodium/potassium-transporting ATPase subunit alpha isoform X2 [K01539; EC 7.2.2.13]
- nrv3 (120428183): sodium/potassium-transporting ATPase subunit beta-2 [K01540]
- 120431162: sodium/potassium-transporting ATPase subunit beta-2-like isoform X1 [K01540]
- 120431163: sodium/potassium-transporting ATPase subunit beta-1-like [K01540]
- 120413554: sodium/potassium-transporting ATPase subunit beta-2-like [K01540]
- 120413567: sodium/potassium-transporting ATPase subunit beta-1-like [K01540]
- alpha-Spec (120415774): spectrin alpha chain isoform X1 [K06114]
- beta-Spec (120414981): spectrin beta chain isoform X1 [K06115]
- kst (120415017): spectrin beta chain, non-erythrocytic 1 isoform X1 [K06115]
- Mlp60A (120414979): muscle LIM protein Mlp84B isoform X1 [K09377]
- 120424955: myosin heavy chain, muscle isoform X3 [K17751]
- 120424957: myosin heavy chain, muscle-like isoform X2 [K17751]
- 128093191: myosin heavy chain, muscle-like [K17751]
- zip (120425590): myosin heavy chain, non-muscle isoform X1 [K10352]
- TpnT (120423829): troponin T, skeletal muscle isoform X1 [K12046]
- wupA (120420188): troponin I isoform X1 [K12044]
- 120425344: titin isoform X1 [K12567; EC 2.7.11.1]
- MnM (120425349): titin isoform X1 [K12567; EC 2.7.11.1]
- 120425815: LOW QUALITY PROTEIN: titin-like [K12567; EC 2.7.11.1]
- cpa (120418909): F-actin-capping protein subunit alpha [K10364]
- cpb (120425518): F-actin-capping protein subunit beta [K10365]
- Zasp52 (120414616): PDZ and LIM domain protein Zasp isoform X1 [K19867]
- 120425753: uncharacterized protein LOC120425753 isoform X1 [K19867]
- tmod (120414160): tropomodulin isoform X1 [K10370]
- Frl (120427336): formin-like protein [K23957]
- form3 (120425767): FH2 domain-containing protein 1 isoform X1 [K23958]
- DAAM (120419537): disheveled-associated activator of morphogenesis 1 isoform X1 [K04512]
- 120430334: LOW QUALITY PROTEIN: enolase-like [K01689; EC 4.2.1.11]
- Eno (120413089): enolase isoform X1 [K01689; EC 4.2.1.11]
- 120420934: platelet binding protein GspB-like [K09255]
- 120422628: ankyrin-3 isoform X1 [K09255]
- 120416385: AMP deaminase 2 isoform X1 [K01490; EC 3.5.4.6]
- Msp300 (120429839): muscle-specific protein 300 kDa isoform X8 [K19326]
- Tmem43 (120423002): transmembrane protein 43 homolog [K27488]
- LBR (120414389): lamin-B receptor [K19532; EC 1.3.1.70]
- 120416817: lamin Dm0-like [K07611]
- 120412837: lamin Dm0-like [K07611]
- 120412730: uncharacterized protein LOC120412730
